Adenosylcobalamin biosynthesis in Bordetella genomosp. 12

Class: Cofactor biosynthesis. Proteins placed by automatic annotation (unreviewed entries).

Sub-pathway: precorrin-2 from uroporphyrinogen III
Step 1 of 1: uroporphyrinogen-III C-methyltransferase (EC 2.1.1.107); precorrin-2 dehydrogenase (EC 1.3.1.76); sirohydrochlorin ferrochelatase (EC 4.99.1.4). Genes: cysG (CAL22_14465, A0A261VA95)
  uroporphyrinogen III + 2 S-adenosyl-L-methionine = precorrin-2 + 2 S-adenosyl-L-homocysteine + H(+) [RHEA:32459]
  precorrin-2 + NAD(+) = sirohydrochlorin + NADH + 2 H(+) [RHEA:15613]
  siroheme + 2 H(+) = sirohydrochlorin + Fe(2+) [RHEA:24360]
